A KEGG organism pathway
Organism: Pseudobdellovibrio exovorus (Prokaryotes > Bacteria > Bdellovibrionota > Pseudobdellovibrio)
Derived from the reference map by orthology, which does not show that the pathway is active here.
Only part of this genome's gene assignments is listed here.

## Interactions and regulation (reference wiring, genes placed by orthology)
Key: -> activation, -| inhibition, => induced expression, =| repressed expression, --- binding, -+- dissociation, ..> indirect effect, -/- lost interaction, ... state change.
beta-Lactam antibiotics -| A11Q_157 [mrcA]; A11Q_980 [mrdA]; A11Q_2030 [ftsI]; A11Q_1742 [acrB]
beta-Lactam antibiotics -> A11Q_2189 [ampG] (indirect effect)
A11Q_2189 [ampG] -> A11Q_145 [nagZ] (indirect effect)

## Genes
A11Q_145: beta-N-acetylhexosaminidase [K01207; EC 3.2.1.52]
A11Q_2030: cell division protein FtsI (penicillin-binding protein 3) [K03587; EC 3.4.16.4]
A11Q_157: penicillin-binding protein 1A [K05366; EC 2.4.99.28, 3.4.16.4]
A11Q_980: penicillin-binding protein 2 [K05515; EC 3.4.16.4]
A11Q_2189: MFS transporter, PAT family, beta-lactamase induction signal transducer AmpG [K08218]
A11Q_1742: efflux transporter [K18138]

Name of this pathway: beta-Lactam resistance - Pseudobdellovibrio exovorus
KEGG pathway bex01501
Class: Human Diseases > Drug resistance: antimicrobial

The beta-lactam antibiotics are the most widely used group of antibiotics, which exert their effect by interfering with the structural crosslinking of peptidoglycans in bacterial cell walls. Over the past decades, a rapid increase in the number of beta-lactam-resistant clinical isolates is observed. Bacterial resistance to beta-lactam antibiotics can be achieved by any of the following strategies: producing inactivating enzymes called beta-lactamases, altering the beta-lactam targets of penicillin-binding proteins (PBPs), reducing transport of beta-lactams into the periplasmic space via changes in porins, and using the mechanisms for exclusion of beta-lactams by way of efflux pumps. Resistance may result from intrinsic properties of organisms, through gene mutations, and through plasmid- and transposon-specified genes.
